# Or1f31
Organism: Rattus norvegicus (translated from human by orthology)
Evidence: text mining, prediction, high-throughput screens or automatic expansion of pathway diagrams; not curated as such by hand
Identifier: D4ACJ6

Text-mined or predicted regulation:
Transcription factors without a cited paper, each regulates transcription of Or1f31: Hnf4a, Mitf, Zfp263 [PAZAR, DoRothEA confidence D]